Type X secretion system in Proteiniborus MB09-C3

Genome GCF_030263895.1 (Clostridia); 1 of 6 orthologous groups present.

- ChiX, Type X secretion system peptidoglycan hydrolase component ChiX (COG6078): QO263_RS09675 (WP_285620554.1, 263 aa)
Not found in this genome: ChiW (COG6077), ChiY (COG6079), ChiZ (COG6080), LydA (COG6081), ZliS (COG3926)
